Organism: Xenorhabdus szentirmaii DSM 16338. Proteins placed by automatic annotation (unreviewed entries).

Sub-pathway: (R)-pantoate from 3-methyl-2-oxobutanoate
Step 1 of 2: 3-methyl-2-oxobutanoate hydroxymethyltransferase (EC 2.1.2.11). Genes: panB (XSR1_190008, W1IW73)
  (6R)-5,10-methylene-5,6,7,8-tetrahydrofolate + 3-methyl-2-oxobutanoate + H2O = 2-dehydropantoate + (6S)-5,6,7,8-tetrahydrofolate [RHEA:11824]
Step 2 of 2: 2-dehydropantoate 2-reductase (EC 1.1.1.169). Genes: panE (XSR1_30132, W1IZL1)
  (R)-pantoate + NADP(+) = 2-dehydropantoate + NADPH + H(+) [RHEA:16233]

Sub-pathway: (R)-pantothenate from (R)-pantoate and beta-alanine
Step 1 of 1: pantoate--beta-alanine ligase (AMP-forming) (EC 6.3.2.1). Genes: panC (XSR1_190009, W1IUF4)
  (R)-pantoate + beta-alanine + ATP = (R)-pantothenate + AMP + diphosphate + H(+) [RHEA:10912]

Pathway: (R)-pantothenate biosynthesis (cofactor biosynthesis) in Xenorhabdus szentirmaii DSM 16338.
